Regulon: LOC101513782 targets
Species: Cicer arietinum
Database: PlantRegMap
Product: transcription factor MYB61
Method: promoter scan with the factor's binding motif, no further support

Genes with the motif in their promoter (1645):
ALDC, LOC101488223, LOC101488239, LOC101488301, LOC101488358, LOC101488363, LOC101488378, LOC101488383, LOC101488386, LOC101488458, LOC101488459, LOC101488461, LOC101488470, LOC101488478, LOC101488480, LOC101488484, LOC101488486, LOC101488500, LOC101488528, LOC101488566, LOC101488617, LOC101488628, LOC101488656, LOC101488676, LOC101488678,
LOC101488688, LOC101488730, LOC101488747, LOC101488752, LOC101488769, LOC101488774, LOC101488784, LOC101488813, LOC101488841, LOC101488843, LOC101488848, LOC101488859, LOC101488864, LOC101488865, LOC101488880, LOC101488882, LOC101488896, LOC101488905, LOC101488933, LOC101488947, LOC101488949, LOC101488953, LOC101488959, LOC101488972, LOC101488983,
LOC101488985, LOC101488991, LOC101488999, LOC101489023, LOC101489061, LOC101489064, LOC101489098, LOC101489140, LOC101489155, LOC101489223, LOC101489260, LOC101489309, LOC101489316, LOC101489365, LOC101489402, LOC101489403, LOC101489430, LOC101489449, LOC101489618, LOC101489629, LOC101489641, LOC101489649, LOC101489672, LOC101489682, LOC101489712,
LOC101489718, LOC101489736, LOC101489792, LOC101489812, LOC101489861, LOC101489870, LOC101489875, LOC101489956, LOC101489973, LOC101490015, LOC101490040, LOC101490064, LOC101490069, LOC101490110, LOC101490112, LOC101490114, LOC101490155, LOC101490158, LOC101490159, LOC101490191, LOC101490216, LOC101490217, LOC101490218, LOC101490244, LOC101490261,
LOC101490320, LOC101490330, LOC101490353, LOC101490385, LOC101490400, LOC101490418, LOC101490460, LOC101490473, LOC101490478, LOC101490486, LOC101490538, LOC101490544, LOC101490549, LOC101490563, LOC101490567, LOC101490598, LOC101490628, LOC101490633, LOC101490653, LOC101490659, LOC101490677, LOC101490687, LOC101490688, LOC101490691, LOC101490701,
LOC101490781, LOC101490797, LOC101490803, LOC101490818, LOC101490831, LOC101490833, LOC101490834, LOC101490908, LOC101490910, LOC101490926, LOC101490949, LOC101490954, LOC101490955, LOC101490959, LOC101490960, LOC101490964, LOC101490966, LOC101490987, LOC101490999, LOC101491041, LOC101491049, LOC101491063, LOC101491076, LOC101491078, LOC101491081,
LOC101491094, LOC101491114, LOC101491162, LOC101491246, LOC101491268, LOC101491283, LOC101491285, LOC101491300, LOC101491324, LOC101491329, LOC101491334, LOC101491343, LOC101491363, LOC101491379, LOC101491393, LOC101491396, LOC101491429, LOC101491435, LOC101491439, LOC101491450, LOC101491451, LOC101491493, LOC101491533, LOC101491548, LOC101491557,
LOC101491570, LOC101491582, LOC101491598, LOC101491624, LOC101491642, LOC101491677, LOC101491694, LOC101491725, LOC101491750, LOC101491756, LOC101491766, LOC101491772, LOC101491822, LOC101491870, LOC101491881, LOC101491911, LOC101491923, LOC101491947, LOC101491965, LOC101491975, LOC101491995, LOC101492004, LOC101492030, LOC101492032, LOC101492043,
LOC101492056, LOC101492064, LOC101492065, LOC101492084, LOC101492104, LOC101492120, LOC101492165, LOC101492171, LOC101492182, LOC101492195, LOC101492220, LOC101492265, LOC101492273, LOC101492299, LOC101492302, LOC101492354, LOC101492358, LOC101492385, LOC101492411, LOC101492414, LOC101492416, LOC101492432, LOC101492433, LOC101492493, LOC101492494,
LOC101492498, LOC101492511, LOC101492530, LOC101492536, LOC101492549, LOC101492575, LOC101492617, LOC101492628, LOC101492633, LOC101492642, LOC101492666, LOC101492668, LOC101492705, LOC101492747, LOC101492778, LOC101492789, LOC101492797, LOC101492801, LOC101492807, LOC101492814, LOC101492832, LOC101492838, LOC101492840, LOC101492843, LOC101492864,
LOC101492882, LOC101492903, LOC101492910, LOC101492911, LOC101492921, LOC101492928, LOC101492941, LOC101492964, LOC101492981, LOC101492988, LOC101493008, LOC101493015, LOC101493021, LOC101493025, LOC101493027, LOC101493040, LOC101493054, LOC101493059, LOC101493060, LOC101493062, LOC101493066, LOC101493077, LOC101493084, LOC101493105, LOC101493108,
LOC101493117, LOC101493132, LOC101493143, LOC101493158, LOC101493183, LOC101493206, LOC101493291, LOC101493293, LOC101493299, LOC101493317, LOC101493321, LOC101493337, LOC101493415, LOC101493420, LOC101493423, LOC101493436, LOC101493453, LOC101493465, LOC101493501, LOC101493512, LOC101493519, LOC101493529, LOC101493531, LOC101493546, LOC101493550,
LOC101493587, LOC101493590, LOC101493609, LOC101493612, LOC101493684, LOC101493696, LOC101493697, LOC101493705, LOC101493707, LOC101493729, LOC101493733, LOC101493735, LOC101493741, LOC101493764, LOC101493783, LOC101493787, LOC101493793, LOC101493807, LOC101493825, LOC101493840, LOC101493847, LOC101493862, LOC101493885, LOC101493896, LOC101493902,
LOC101493929, LOC101493934, LOC101493945, LOC101493972, LOC101493973, LOC101494002, LOC101494003, LOC101494015, LOC101494016, LOC101494040, LOC101494065, LOC101494070, LOC101494077, LOC101494127, LOC101494131, LOC101494143, LOC101494187, LOC101494204, LOC101494207, LOC101494236, LOC101494243, LOC101494250, LOC101494260, LOC101494284, LOC101494304,
LOC101494328, LOC101494347, LOC101494365, LOC101494392, LOC101494441, LOC101494458, LOC101494467, LOC101494470, LOC101494479, LOC101494487, LOC101494488, LOC101494498, LOC101494507, LOC101494561, LOC101494639, LOC101494673, LOC101494689, LOC101494712, LOC101494744, LOC101494749, LOC101494753, LOC101494775, LOC101494789, LOC101494813, LOC101494823,
LOC101494870, LOC101494905, LOC101494931, LOC101494945, LOC101494973, LOC101494985, LOC101495004, LOC101495015, LOC101495038, LOC101495063, LOC101495134, LOC101495137, LOC101495149, LOC101495165, LOC101495188, LOC101495208, LOC101495222, LOC101495229, LOC101495269, LOC101495277, LOC101495338, LOC101495436, LOC101495464, LOC101495471, LOC101495482,
LOC101495511, LOC101495531, LOC101495536, LOC101495557, LOC101495564, LOC101495575, LOC101495577, LOC101495585, LOC101495615, LOC101495631, LOC101495700, LOC101495707, LOC101495724, LOC101495727, LOC101495730, LOC101495755, LOC101495768, LOC101495769, LOC101495827, LOC101495833, LOC101495871, LOC101495918, LOC101495960, LOC101495979, LOC101495983,
LOC101496010, LOC101496019, LOC101496021, LOC101496022, LOC101496025, LOC101496047, LOC101496048, LOC101496084, LOC101496127, LOC101496131, LOC101496138, LOC101496139, LOC101496142, LOC101496164, LOC101496167, LOC101496215, LOC101496219, LOC101496222, LOC101496240, LOC101496274, LOC101496282, LOC101496299, LOC101496327, LOC101496329, LOC101496355,
LOC101496372, LOC101496378, LOC101496409, LOC101496422, LOC101496445, LOC101496454, LOC101496459, LOC101496471, LOC101496493, LOC101496501, LOC101496502, LOC101496537, LOC101496551, LOC101496560, LOC101496561, LOC101496574, LOC101496585, LOC101496589, LOC101496623, LOC101496637, LOC101496640, LOC101496645, LOC101496673, LOC101496713, LOC101496784,
LOC101496802, LOC101496842, LOC101496860, LOC101496942, LOC101496982, LOC101496985, LOC101496989, LOC101497034, LOC101497038, LOC101497046, LOC101497080, LOC101497087, LOC101497127, LOC101497155, LOC101497181, LOC101497185, LOC101497190, LOC101497191, LOC101497214, LOC101497232, LOC101497265, LOC101497308, LOC101497337, LOC101497360, LOC101497387,
LOC101497397, LOC101497406, LOC101497420, LOC101497424, LOC101497440, LOC101497442, LOC101497445, LOC101497466, LOC101497502, LOC101497509, LOC101497532, LOC101497569, LOC101497581, LOC101497624, LOC101497648, LOC101497651, LOC101497658, LOC101497664, LOC101497720, LOC101497734, LOC101497747, LOC101497758, LOC101497764, LOC101497769, LOC101497802,
LOC101497809, LOC101497811, LOC101497835, LOC101497857, LOC101497861, LOC101497877, LOC101497882, LOC101497892, LOC101497895, LOC101497930, LOC101497935, LOC101497967, LOC101497986, LOC101497994, LOC101497999, LOC101498003, LOC101498015, LOC101498065, LOC101498072, LOC101498128, LOC101498223, LOC101498224, LOC101498241, LOC101498265, LOC101498281,
LOC101498314, LOC101498342, LOC101498362, LOC101498370, LOC101498396, LOC101498407, LOC101498408, LOC101498440, LOC101498441, LOC101498448, LOC101498457, LOC101498479, LOC101498485, LOC101498507, LOC101498510, LOC101498512, LOC101498597, LOC101498602, LOC101498627, LOC101498650, LOC101498670, LOC101498688, LOC101498748, LOC101498760, LOC101498788,
LOC101498793, LOC101498810, LOC101498849, LOC101499023, LOC101499046, LOC101499054, LOC101499056, LOC101499058, LOC101499081, LOC101499103, LOC101499106, LOC101499129, LOC101499133, LOC101499152, LOC101499167, LOC101499171, LOC101499179, LOC101499182, LOC101499209, LOC101499210, LOC101499226, LOC101499258, LOC101499271, LOC101499274, LOC101499277,
LOC101499315, LOC101499317, LOC101499320, LOC101499321, LOC101499367, LOC101499374, LOC101499390, LOC101499432, LOC101499463, LOC101499464, LOC101499488, LOC101499579, LOC101499611, LOC101499641, LOC101499671, LOC101499677, LOC101499683, LOC101499686, LOC101499690, LOC101499692, LOC101499694, LOC101499698, LOC101499708, LOC101499745, LOC101499765,
LOC101499797, LOC101499806, LOC101499887, LOC101499904, LOC101499917, LOC101499952, LOC101499966, LOC101499976, LOC101500001, LOC101500008, LOC101500044, LOC101500049, LOC101500054, LOC101500082, LOC101500118, LOC101500134, LOC101500156, LOC101500167, LOC101500213, LOC101500274, LOC101500276, LOC101500290, LOC101500293, LOC101500314, LOC101500316,
LOC101500321, LOC101500339, LOC101500351, LOC101500354, LOC101500378, LOC101500384, LOC101500385, LOC101500472, LOC101500565, LOC101500590, LOC101500594, LOC101500596, LOC101500625, LOC101500636, LOC101500652, LOC101500697, LOC101500747, LOC101500753, LOC101500782, LOC101500789, LOC101500813, LOC101500826, LOC101500834, LOC101500838, LOC101500848,
LOC101500851, LOC101500863, LOC101500884, LOC101500954, LOC101500980, LOC101500982, LOC101500985, LOC101500988, LOC101500993, LOC101501014, LOC101501047, LOC101501050, LOC101501052, LOC101501065, LOC101501075, LOC101501097, LOC101501102, LOC101501111, LOC101501119, LOC101501125, LOC101501143, LOC101501164, LOC101501167, LOC101501170, LOC101501187,
LOC101501212, LOC101501237, LOC101501267, LOC101501280, LOC101501290, LOC101501296, LOC101501311, LOC101501312, LOC101501342, LOC101501357, LOC101501360, LOC101501364, LOC101501370, LOC101501381, LOC101501418, LOC101501422, LOC101501427, LOC101501465, LOC101501475, LOC101501480, LOC101501519, LOC101501533, LOC101501537, LOC101501558, LOC101501573,
LOC101501584, LOC101501602, LOC101501603, LOC101501630, LOC101501668, LOC101501685, LOC101501730, LOC101501747, LOC101501749, LOC101501751, LOC101501758, LOC101501808, LOC101501868, LOC101501918, LOC101501925, LOC101501938, LOC101501980, LOC101501995, LOC101502005, LOC101502064, LOC101502072, LOC101502085, LOC101502107, LOC101502122, LOC101502126,
LOC101502150, LOC101502165, LOC101502175, LOC101502184, LOC101502194, LOC101502195, LOC101502230, LOC101502241, LOC101502245, LOC101502261, LOC101502276, LOC101502279, LOC101502289, LOC101502303, LOC101502310, LOC101502345, LOC101502370, LOC101502383, LOC101502392, LOC101502411, LOC101502412, LOC101502421, LOC101502422, LOC101502447, LOC101502453,
LOC101502457, LOC101502467, LOC101502473, LOC101502504, LOC101502542, LOC101502567, LOC101502620, LOC101502668, LOC101502673, LOC101502713, LOC101502767, LOC101502792, LOC101502824, LOC101502871, LOC101502881, LOC101502890, LOC101502892, LOC101502900, LOC101502916, LOC101502940, LOC101502961, LOC101502966, LOC101502969, LOC101502991, LOC101503014,
LOC101503016, LOC101503038, LOC101503051, LOC101503072, LOC101503075, LOC101503110, LOC101503113, LOC101503122, LOC101503135, LOC101503141, LOC101503156, LOC101503185, LOC101503188, LOC101503212, LOC101503217, LOC101503222, LOC101503224, LOC101503240, LOC101503251, LOC101503254, LOC101503259, LOC101503286, LOC101503316, LOC101503321, LOC101503338,
LOC101503340, LOC101503386, LOC101503404, LOC101503416, LOC101503462, LOC101503476, LOC101503493, LOC101503494, LOC101503497, LOC101503569, LOC101503607, LOC101503615, LOC101503642, LOC101503645, LOC101503654, LOC101503676, LOC101503684, LOC101503702, LOC101503739, LOC101503769, LOC101503785, LOC101503789, LOC101503801, LOC101503806, LOC101503818,
LOC101503837, LOC101503865, LOC101503927, LOC101503928, LOC101503937, LOC101503944, LOC101503947, LOC101503987, LOC101503998, LOC101504011, LOC101504043, LOC101504059, LOC101504067, LOC101504114, LOC101504144, LOC101504185, LOC101504189, LOC101504303, LOC101504309, LOC101504331, LOC101504393, LOC101504394, LOC101504450, LOC101504451, LOC101504467,
LOC101504511, LOC101504540, LOC101504569, LOC101504574, LOC101504596, LOC101504606, LOC101504618, LOC101504640, LOC101504641, LOC101504733, LOC101504751, LOC101504755, LOC101504759, LOC101504768, LOC101504792, LOC101504821, LOC101504826, LOC101504864, LOC101504874, LOC101504877, LOC101504896, LOC101504898, LOC101504900, LOC101504914, LOC101504920,
LOC101504924, LOC101504935, LOC101504944, LOC101504970, LOC101504985, LOC101504993, LOC101505000, LOC101505013, LOC101505037, LOC101505038, LOC101505043, LOC101505044, LOC101505049, LOC101505053, LOC101505079, LOC101505098, LOC101505104, LOC101505111, LOC101505113, LOC101505116, LOC101505154, LOC101505156, LOC101505180, LOC101505189, LOC101505206,
LOC101505218, LOC101505234, LOC101505251, LOC101505259, LOC101505260, LOC101505279, LOC101505289, LOC101505313, LOC101505314, LOC101505329, LOC101505356, LOC101505433, LOC101505442, LOC101505454, LOC101505526, LOC101505534, LOC101505535, LOC101505553, LOC101505562, LOC101505598, LOC101505599, LOC101505629, LOC101505648, LOC101505679, LOC101505683,
LOC101505686, LOC101505711, LOC101505732, LOC101505756, LOC101505770, LOC101505776, LOC101505779, LOC101505812, LOC101505813, LOC101505847, LOC101505865, LOC101505866, LOC101505878, LOC101505882, LOC101505890, LOC101505899, LOC101505901, LOC101505942, LOC101505954, LOC101505961, LOC101506021, LOC101506062, LOC101506068, LOC101506069, LOC101506081,
LOC101506100, LOC101506176, LOC101506184, LOC101506260, LOC101506275, LOC101506277, LOC101506288, LOC101506296, LOC101506321, LOC101506322, LOC101506347, LOC101506361, LOC101506401, LOC101506414, LOC101506420, LOC101506424, LOC101506429, LOC101506439, LOC101506448, LOC101506459, LOC101506485, LOC101506488, LOC101506543, LOC101506623, LOC101506627,
LOC101506635, LOC101506658, LOC101506670, LOC101506694, LOC101506699, LOC101506700, LOC101506730, LOC101506754, LOC101506800, LOC101506803, LOC101506835, LOC101506851, LOC101506863, LOC101506912, LOC101506918, LOC101506937, LOC101506986, LOC101506995, LOC101507063, LOC101507064, LOC101507100, LOC101507115, LOC101507126, LOC101507133, LOC101507134,
LOC101507163, LOC101507247, LOC101507248, LOC101507252, LOC101507277, LOC101507297, LOC101507319, LOC101507418, LOC101507448, LOC101507453, LOC101507460, LOC101507530, LOC101507542, LOC101507547, LOC101507556, LOC101507559, LOC101507563, LOC101507589, LOC101507629, LOC101507665, LOC101507666, LOC101507698, LOC101507727, LOC101507759, LOC101507787,
LOC101507794, LOC101507803, LOC101507840, LOC101507847, LOC101507863, LOC101507870, LOC101507882, LOC101507883, LOC101507887, LOC101507920, LOC101507954, LOC101507961, LOC101507962, LOC101507985, LOC101508030, LOC101508055, LOC101508083, LOC101508106, LOC101508124, LOC101508131, LOC101508169, LOC101508223, LOC101508225, LOC101508246, LOC101508255,
LOC101508264, LOC101508294, LOC101508304, LOC101508305, LOC101508306, LOC101508307, LOC101508314, LOC101508328, LOC101508340, LOC101508349, LOC101508351, LOC101508361, LOC101508380, LOC101508414, LOC101508447, LOC101508451, LOC101508471, LOC101508507, LOC101508525, LOC101508527, LOC101508548, LOC101508637, LOC101508666, LOC101508689, LOC101508721,
LOC101508723, LOC101508741, LOC101508756, LOC101508761, LOC101508763, LOC101508780, LOC101508788, LOC101508795, LOC101508805, LOC101508842, LOC101508908, LOC101508950, LOC101508954, LOC101508971, LOC101508976, LOC101509005, LOC101509019, LOC101509048, LOC101509085, LOC101509092, LOC101509108, LOC101509113, LOC101509115, LOC101509117, LOC101509130,
LOC101509138, LOC101509161, LOC101509175, LOC101509179, LOC101509207, LOC101509211, LOC101509217, LOC101509241, LOC101509278, LOC101509330, LOC101509332, LOC101509361, LOC101509370, LOC101509380, LOC101509459, LOC101509462, LOC101509482, LOC101509497, LOC101509519, LOC101509544, LOC101509565, LOC101509598, LOC101509602, LOC101509630, LOC101509648,
LOC101509661, LOC101509728, LOC101509733, LOC101509734, LOC101509745, LOC101509750, LOC101509769, LOC101509773, LOC101509790, LOC101509823, LOC101509829, LOC101509853, LOC101509855, LOC101509870, LOC101509874, LOC101509878, LOC101509880, LOC101509906, LOC101509950, LOC101509983, LOC101509985, LOC101509987, LOC101510035, LOC101510041, LOC101510047,
LOC101510049, LOC101510059, LOC101510094, LOC101510136, LOC101510154, LOC101510156, LOC101510160, LOC101510186, LOC101510227, LOC101510229, LOC101510264, LOC101510278, LOC101510288, LOC101510316, LOC101510331, LOC101510341, LOC101510353, LOC101510376, LOC101510386, LOC101510423, LOC101510450, LOC101510453, LOC101510458, LOC101510490, LOC101510496,
LOC101510511, LOC101510517, LOC101510523, LOC101510525, LOC101510550, LOC101510617, LOC101510624, LOC101510658, LOC101510699, LOC101510704, LOC101510720, LOC101510736, LOC101510739, LOC101510777, LOC101510805, LOC101510809, LOC101510817, LOC101510903, LOC101510908, LOC101510925, LOC101510939, LOC101510948, LOC101510958, LOC101510963, LOC101511001,
LOC101511025, LOC101511084, LOC101511090, LOC101511111, LOC101511153, LOC101511169, LOC101511211, LOC101511232, LOC101511236, LOC101511305, LOC101511308, LOC101511323, LOC101511336, LOC101511354, LOC101511370, LOC101511395, LOC101511411, LOC101511432, LOC101511447, LOC101511459, LOC101511465, LOC101511484, LOC101511529, LOC101511544, LOC101511571,
LOC101511581, LOC101511600, LOC101511643, LOC101511644, LOC101511670, LOC101511673, LOC101511681, LOC101511727, LOC101511737, LOC101511784, LOC101511792, LOC101511793, LOC101511882, LOC101511902, LOC101511925, LOC101511946, LOC101511948, LOC101511966, LOC101511971, LOC101511987, LOC101512024, LOC101512082, LOC101512102, LOC101512140, LOC101512146,
LOC101512157, LOC101512163, LOC101512195, LOC101512198, LOC101512199, LOC101512209, LOC101512229, LOC101512282, LOC101512313, LOC101512320, LOC101512334, LOC101512335, LOC101512345, LOC101512359, LOC101512381, LOC101512382, LOC101512397, LOC101512407, LOC101512455, LOC101512474, LOC101512484, LOC101512551, LOC101512597, LOC101512614, LOC101512616,
LOC101512645, LOC101512651, LOC101512659, LOC101512703, LOC101512719, LOC101512720, LOC101512756, LOC101512765, LOC101512771, LOC101512832, LOC101512878, LOC101512879, LOC101512883, LOC101512909, LOC101512941, LOC101512947, LOC101512951, LOC101512967, LOC101512987, LOC101512993, LOC101513038, LOC101513046, LOC101513054, LOC101513081, LOC101513094,
LOC101513109, LOC101513130, LOC101513169, LOC101513183, LOC101513189, LOC101513198, LOC101513215, LOC101513235, LOC101513237, LOC101513238, LOC101513241, LOC101513242, LOC101513270, LOC101513289, LOC101513306, LOC101513361, LOC101513395, LOC101513399, LOC101513436, LOC101513450, LOC101513454, LOC101513456, LOC101513465, LOC101513470, LOC101513509,
LOC101513521, LOC101513530, LOC101513569, LOC101513574, LOC101513578, LOC101513580, LOC101513620, LOC101513631, LOC101513633, LOC101513634, LOC101513639, LOC101513654, LOC101513687, LOC101513727, LOC101513728, LOC101513744, LOC101513765, LOC101513791, LOC101513793, LOC101513799, LOC101513808, LOC101513819, LOC101513839, LOC101513851, LOC101513860,
LOC101513864, LOC101513915, LOC101513917, LOC101513941, LOC101513946, LOC101513964, LOC101513976, LOC101514011, LOC101514055, LOC101514066, LOC101514093, LOC101514106, LOC101514113, LOC101514114, LOC101514125, LOC101514134, LOC101514163, LOC101514175, LOC101514201, LOC101514229, LOC101514255, LOC101514262, LOC101514305, LOC101514319, LOC101514379,
LOC101514381, LOC101514408, LOC101514410, LOC101514427, LOC101514428, LOC101514469, LOC101514480, LOC101514482, LOC101514492, LOC101514494, LOC101514552, LOC101514611, LOC101514612, LOC101514643, LOC101514646, LOC101514656, LOC101514688, LOC101514710, LOC101514724, LOC101514789, LOC101514792, LOC101514800, LOC101514836, LOC101514850, LOC101514882,
LOC101514902, LOC101514920, LOC101514996, LOC101515024, LOC101515026, LOC101515047, LOC101515076, LOC101515193, LOC101515205, LOC101515246, LOC101515312, LOC101515315, LOC101515364, LOC101515378, LOC101515395, LOC101515399, LOC101515405, LOC101515444, LOC101515479, LOC101515508, LOC101515532, LOC101515534, LOC101515545, LOC101515573, LOC101515580,
LOC101515587, LOC101515595, LOC101515639, LOC101515660, LOC101515676, LOC101515678, LOC101515679, LOC101515698, LOC101515711, LOC101515740, LOC101515767, LOC101515769, LOC101515776, LOC101515789, LOC105851061, LOC105851065, LOC105851071, LOC105851074, LOC105851077, LOC105851101, LOC105851106, LOC105851123, LOC105851129, LOC105851135, LOC105851168,
LOC105851188, LOC105851204, LOC105851217, LOC105851234, LOC105851245, LOC105851256, LOC105851267, LOC105851274, LOC105851285, LOC105851316, LOC105851350, LOC105851352, LOC105851355, LOC105851360, LOC105851369, LOC105851391, LOC105851407, LOC105851421, LOC105851439, LOC105851440, LOC105851480, LOC105851488, LOC105851526, LOC105851592, LOC105851594,
LOC105851597, LOC105851606, LOC105851609, LOC105851610, LOC105851611, LOC105851612, LOC105851622, LOC105851624, LOC105851627, LOC105851701, LOC105851708, LOC105851710, LOC105851711, LOC105851722, LOC105851752, LOC105851776, LOC105851826, LOC105851831, LOC105851835, LOC105851851, LOC105851854, LOC105851868, LOC105851929, LOC105851940, LOC105851962,
LOC105852003, LOC105852004, LOC105852016, LOC105852018, LOC105852051, LOC105852066, LOC105852070, LOC105852072, LOC105852079, LOC105852082, LOC105852087, LOC105852095, LOC105852099, LOC105852135, LOC105852144, LOC105852153, LOC105852160, LOC105852218, LOC105852219, LOC105852221, LOC105852226, LOC105852230, LOC105852237, LOC105852276, LOC105852280,
LOC105852301, LOC105852302, LOC105852305, LOC105852317, LOC105852327, LOC105852331, LOC105852333, LOC105852345, LOC105852353, LOC105852365, LOC105852404, LOC105852411, LOC105852417, LOC105852458, LOC105852466, LOC105852469, LOC105852479, LOC105852481, LOC105852483, LOC105852512, LOC105852516, LOC105852528, LOC105852533, LOC105852540, LOC105852557,
LOC105852558, LOC105852564, LOC105852566, LOC105852584, LOC105852588, LOC105852616, LOC105852619, LOC105852621, LOC105852635, LOC105852641, LOC105852665, LOC105852672, LOC105852719, LOC105852743, LOC105852745, LOC105852754, LOC105852762, LOC105852766, LOC105852769, LOC105852770, LOC105852772, LOC105852793, LOC105852798, LOC105852805, LOC105852811,
LOC105852819, LOC105852824, LOC105852843, LOC105852845, LOC105852852, LOC105852882, LOC105852940, LOC105852951, LOC105852991, LOC105852995, LOC105853008, LOC105853012, LOC105853013, LOC105853014, LOC105853039, LOC105853058, LOC105853061, LOC105853077, LOC105853086, LOC105853099, LOC105853108, LOC105853113, LOC105853115, LOC105853118, LOC105853126,
LOC105853127, LOC105853128, LOC105853133, rpoC2, TRNAD-GUC, TRNAH-GUG, TRNAI-UAU, TRNAK-UUU, TRNAN-GUU, TRNAQ-UUG, TRNAS-AGA, TRNAV-AAC, TRNAV-CAC, UGT78K4, UGT79B24, UGT85H6, UGT85J2, UGT85K8, UGT85K9, UGT92G3
